RNA processing > RNA surveillance > exosome complex > EXO9 core complex > component RRP41
Panicum hallii, MapMan bin assignment (PLAZA 5.0)

Identifier: 16.4.1.1.2
Parent bin: RNA processing > RNA surveillance > exosome complex > EXO9 core complex

Genes assigned to this bin (2):
- Pahal.9G603700
- Pahal.3G184600
